MapMan bin: Photosynthesis > photophosphorylation > ATP synthase complex > peripheral CF1 subcomplex
Species: Fragaria vesca
Database: MapMan bin assignment (PLAZA 5.0)
Identifier: 1.1.9.2
Parent bin: Photosynthesis > photophosphorylation > ATP synthase complex
Child terms with annotated genes: Photosynthesis > photophosphorylation > ATP synthase complex > peripheral CF1 subcomplex > subunit gamma (2); Photosynthesis > photophosphorylation > ATP synthase complex > peripheral CF1 subcomplex > subunit delta (1)

Photosynthesis > photophosphorylation > ATP synthase complex > peripheral CF1 subcomplex > subunit gamma (2):
- FvH4_3g02060
- FvH4_3g22880

Photosynthesis > photophosphorylation > ATP synthase complex > peripheral CF1 subcomplex > subunit delta (1):
- FvH4_2g12490
